Organism: Erigeron canadensis
Source: MapMan bin assignment (PLAZA 5.0)

Component CHLD (1):
ECA238G0809

Component CHLH (1):
ECA247G2461

Component CHLI (1):
ECA234G2254

Accessory component GUN4 (1):
ECA248G3871

MapMan bin: Coenzyme metabolism > chlorophyll metabolism > chlorophyll biosynthesis > magnesium-chelatase complex
Identifier: 7.13.1.1
Parent bin: Coenzyme metabolism > chlorophyll metabolism > chlorophyll biosynthesis
Child terms with annotated genes: Coenzyme metabolism > chlorophyll metabolism > chlorophyll biosynthesis > magnesium-chelatase complex > component CHLD (1); Coenzyme metabolism > chlorophyll metabolism > chlorophyll biosynthesis > magnesium-chelatase complex > component CHLH (1); Coenzyme metabolism > chlorophyll metabolism > chlorophyll biosynthesis > magnesium-chelatase complex > component CHLI (1); Coenzyme metabolism > chlorophyll metabolism > chlorophyll biosynthesis > magnesium-chelatase complex > accessory component GUN4 (1)
